# Glycerolipid metabolism - Stomoxys calcitrans (stable fly)
KEGG pathway scac00561
Organism: Stomoxys calcitrans (stable fly) (Eukaryotes > Animals > Insects > Diptera)
Projected from a reference pathway through KEGG orthologs, so not all of it need apply to this organism.
Only part of this genome's gene assignments is listed here.
Class: Metabolism > Lipid metabolism

Triacylglycerol biosynthesis (module M00089, complete in this genome)
(1) sn-Glycerol 3-phosphate => 1-Acyl-sn-glycerol 3-phosphate. sn-Glycerol 3-phosphate + Acyl-CoA <=> 1-Acyl-sn-glycerol 3-phosphate + CoA (R00851, EC 2.3.1.15). Catalysed by glycerol-3-phosphate O-acyltransferase 1/2: mino (106084369); glycerol-3-phosphate O-acyltransferase 3/4: Gpat4 (106094736).
(2) 1-Acyl-sn-glycerol 3-phosphate => Phosphatidate. Phosphatidate + CoA <=> 1-Acyl-sn-glycerol 3-phosphate + Acyl-CoA (R02241, EC 2.3.1.51). Catalysed by lysophosphatidate acyltransferase: Agpat1 (106085743); lysophosphatidic acid acyltransferase / lysophosphatidylinositol acyltransferase: 106086436.
(3) Phosphatidate => 1,2-Diacyl-sn-glycerol. Phosphatidate + H2O <=> 1,2-Diacyl-sn-glycerol + Orthophosphate (R02239, EC 3.1.3.4). Catalysed by phospholipid phosphatase: 106094656, 106094688; phosphatidate phosphatase LPIN: Lpin (106085316); diacylglycerol diphosphate phosphatase / phosphatidate phosphatase: 106096397.
(4) 1,2-Diacyl-sn-glycerol => Triacylglycerol. Triacylglycerol + CoA <=> 1,2-Diacyl-sn-glycerol + Acyl-CoA (R02251, EC 2.3.1.20). Catalysed by diacylglycerol O-acyltransferase 1: mdy (106086210).

Acylglycerol degradation (module M00098, complete in this genome)
(1) Triacylglycerol => 1,2-Diacyl-sn-glycerol. Triacylglycerol + H2O <=> 1,2-Diacyl-sn-glycerol + Fatty acid (R02250, EC 3.1.1.3). Catalysed by gastric triacylglycerol lipase: 106084715.
(2) 1,2-Diacyl-sn-glycerol => 1-Acylglycerol. 1,2-Diacyl-sn-glycerol + H2O <=> 1-Acylglycerol + Fatty acid (R02687, EC 3.1.1.3). Catalysed by gastric triacylglycerol lipase: 106084715.
(3) 1-Acylglycerol => Glycerol. 1-Acylglycerol + H2O <=> Glycerol + Fatty acid (R01351, EC 3.1.1.23). Catalysed by abhydrolase domain-containing protein 16A: 106086215.

Further reactions
- 1-Acylglycerol => 1-Acyl-sn-glycerol 3-phosphate. ATP + 1-Acylglycerol <=> ADP + 1-Acyl-sn-glycerol 3-phosphate (R02757, EC 2.7.1.94). Catalysed by acylglycerol kinase: Mulk (106092196).
- 1-Acylglycerol => 1,2-Diacyl-sn-glycerol. Acyl-CoA + 1-Acylglycerol <=> CoA + 1,2-Diacyl-sn-glycerol (R03755, EC 2.3.1.22). Catalysed by 2-acylglycerol O-acyltransferase 2: 106084013, 106084026; DGAT1/2-independent enzyme synthesizing storage lipids: 106087546.
- 1,2-Diacyl-sn-glycerol => Phosphatidate. ATP + 1,2-Diacyl-sn-glycerol <=> ADP + Phosphatidate (R02240, EC 2.7.1.107). Catalysed by diacylglycerol kinase (ATP): Dgk (106080983), 106095625.
- 1-Acylglycerol => 1,2-Diacyl-sn-glycerol. 2,3-Dehydroacyl-CoA + 1-Acylglycerol <=> CoA + 1,2-Diacyl-sn-glycerol (R03756, EC 2.3.1.22). Catalysed by 2-acylglycerol O-acyltransferase 2: 106084013, 106084026; DGAT1/2-independent enzyme synthesizing storage lipids: 106087546.
- Glycerol <=> D-Glyceraldehyde. Glycerol + NAD+ <=> D-Glyceraldehyde + NADH + H+ (R01036, EC 1.1.1.21). Catalysed by aldehyde reductase: 106093586, 106093587.
- D-Glyceraldehyde <=> D-Glycerate. D-Glyceraldehyde + NAD+ + H2O <=> D-Glycerate + NADH + H+ (R01752, EC 1.2.1.3). Catalysed by aldehyde dehydrogenase family 7 member A1: Aldh7A1 (106092395).
- D-Glycerate => 2-Phospho-D-glycerate. D-Glycerate + ATP <=> 2-Phospho-D-glycerate + ADP (R08572, EC 2.7.1.165). Catalysed by glycerate 2-kinase: 106090533.
- Glycerol <=> D-Glyceraldehyde. Glycerol + NADP+ <=> D-Glyceraldehyde + NADPH + H+ (R01041, EC 1.1.1.21). Catalysed by aldehyde reductase: 106093586, 106093587.

Modules complete in this genome
- Acylglycerol degradation (M00098)
- Triacylglycerol biosynthesis (M00089)
